lipid IVA biosynthesis in Roseitalea porphyridii
Subsystem of Roseitalea-porphyridii (paromita98/RECONSTRUCTION-OF-GENOME-SCALE-METABOLIC-MODEL), a genome-scale metabolic model of Roseitalea porphyridii. It holds 6 reactions and 3 genes.

1. (R)-3-Hydroxytetradecanoly-[acyl-carrier-protein]:UDP-N-acetyl-glucosamine 3-O-(3-hydroxytetradecanoyl)transferase, EC 2.3.1.129
   UDP-N-acetylglucosamine + HMA => UDP-3-O-(beta-hydroxymyristoyl)-N-acetylglucosamine + ACP  (cytosol)
   Genes: NZ_CP036532_1_1788909_1789712
   KEGG R04567; MetaNetX MNXR105028

2. UDP-3-O-[(3R)-3-hydroxymyristoyl]-N-acetylglucosamine amidohydrolase, EC 3.5.1.108
   H2O + UDP-3-O-(beta-hydroxymyristoyl)-N-acetylglucosamine <=> Acetate + UDP-3-O-(beta-hydroxymyristoyl)-D-glucosamine  (cytosol)
   Genes: NZ_CP036532_1_2726010_2725153
   KEGG R04587; MetaNetX MNXR105110

3. (3R)-3-hydroxymyristoyl-[acyl-carrier protein]:UDP-3-O-[(3R)-3-hydroxymyristoyl]-alpha-D-glucosamine N-acetyltransferase, EC 2.3.1.191
   UDP-3-O-(beta-hydroxymyristoyl)-D-glucosamine + HMA => H+ + UDP-2,3-bis(3-hydroxytetradecanoyl)glucosamine + ACP  (cytosol)
   Genes: NZ_CP036532_1_1787333_1788391
   KEGG R04550; MetaNetX MNXR105007

4. UDP-2,3-bis[(3R)-3-hydroxymyristoyl]-alpha-D-glucosamine 2,3-bis[(3R)-3-hydroxymyristoyl]-beta-D-glucosaminyl 1-phosphate phosphohydrolase, EC 3.6.1.54
   H2O + UDP-2,3-bis(3-hydroxytetradecanoyl)glucosamine => 2 H+ + UMP + Lipid X  (cytosol)
   KEGG R04549; MetaNetX MNXR105170

5. UDP-2,3-bis(3-hydroxytetradecanoyl)glucosamine:2,3-bis-(3-hydroxytetradecanoyl)-alpha-D-glucosaminyl-1-phosphate 2,3-bis(3-hydroxytetradecanoyl)-glucosaminyltransferase, EC 2.4.1.182
   UDP-2,3-bis(3-hydroxytetradecanoyl)glucosamine + Lipid X <=> UDP + Lipid A disaccharide  (cytosol)
   KEGG R04606; MetaNetX MNXR101119

6. ATP:2,3,2',3'-tetrakis(3-hydroxytetradecanoyl)-D-glucosaminyl-beta-D-1,6-glucosaminyl-alpha-phosphate 4-O'-phosphotransferase, EC 2.7.1.130
   ATP + Lipid A disaccharide => H+ + ADP + Lipid IV(A)  (cytosol)
   KEGG R04657; MetaNetX MNXR104762

Genes: NZ_CP036532_1_2726010_2725153, NZ_CP036532_1_1787333_1788391, NZ_CP036532_1_1788909_1789712